Threonine and Lysine Metabolism in Nitrospira moscoviensis NSP M 1
Subsystem of EMBL GEMs Nitrospira moscoviensis NSP M 1, a genome-scale metabolic model of Nitrospira moscoviensis NSP M 1. It holds 12 reactions and 12 genes.
The model file names no subsystems; reactions are grouped by the subsystem or pathway that their identifiers have in BiGG, VMH, KEGG or MetaCyc, so a group may be only a fragment of its pathway.

- L-Aspartate + ATP <-> 4-Phospho-L-aspartate + ADP in the cytosol. Aspartate kinase (EC 2.7.2.4), encoded by WP_053381629.1.
- L-Aspartate 4-semialdehyde + NADP+ + Phosphate <-> 4-Phospho-L-aspartate + H+ + NADPH in the cytosol. Aspartate-semialdehyde dehydrogenase (EC 1.2.1.11), encoded by WP_053378653.1.
- L-Allo-threonine + NADP+ <-> L-2-Amino-3-oxobutanoate + H+ + NADPH in the cytosol. L-allo-threonine dehydrogenase (EC 1.1.1.381), no gene assigned.
- L-Homoserine + NADP+ <-> L-Aspartate 4-semialdehyde + H+ + NADPH in the cytosol. Homoserine dehydrogenase (NADPH) (EC 1.1.1.3), encoded by WP_053381632.1.
- L-Aspartate 4-semialdehyde + Pyruvate -> 2,3-Dihydrodipicolinate + H+ + 2 H2O in the cytosol. Dihydrodipicolinate synthase, encoded by WP_053378269.1.
- 2,3-Dihydrodipicolinate + H+ + NADPH -> NADP+ + 2,3,4,5-Tetrahydrodipicolinate in the cytosol. Dihydrodipicolinate reductase (NADPH) (EC 1.3.1.26), encoded by WP_053378270.1.
- H2O + Succinyl-CoA + 2,3,4,5-Tetrahydrodipicolinate -> CoA + N-Succinyl-2-L-amino-6-oxoheptanedioate in the cytosol. Tetrahydrodipicolinate succinylase (EC 2.3.1.117), no gene assigned.
- 2-Oxoglutarate + N-Succinyl-LL-2,6-diaminoheptanedioate <-> L-Glutamate + N-Succinyl-2-L-amino-6-oxoheptanedioate in the cytosol. Succinyldiaminopimelate transaminase (EC 2.6.1.17), encoded by WP_053378281.1 or WP_053381887.1.
- H2O + N-Succinyl-LL-2,6-diaminoheptanedioate -> LL-2,6-Diaminoheptanedioate + Succinate in the cytosol. Succinyl-diaminopimelate desuccinylase (EC 3.5.1.18), no gene assigned.
- LL-2,6-Diaminoheptanedioate <-> Meso-2,6-Diaminoheptanedioate in the cytosol. Diaminopimelate epimerase (EC 5.1.1.7), encoded by WP_053378371.1.
- Meso-2,6-Diaminoheptanedioate + H+ -> CO2 + L-Lysine in the cytosol. Diaminopimelate decarboxylase (EC 4.1.1.20), encoded by WP_053378268.1 or WP_053380732.1.
- H2O + O-Phospho-L-homoserine -> Phosphate + L-Threonine in the cytosol. Threonine synthase (EC 4.2.3.1), encoded by WP_053379918.1 or WP_053381631.1.

Genes: WP_053378653.1, WP_053381629.1, WP_053378268.1, WP_053380732.1, WP_053378371.1, WP_053378270.1, WP_053378269.1, WP_053381632.1, WP_053378281.1, WP_053381887.1, WP_053379918.1, WP_053381631.1